A KEGG organism pathway
Organism: Burkholderia humptydooensis FDAARGOS_899 (Prokaryotes > Bacteria > Betaproteobacteria > Burkholderia)
Projected from a reference pathway through KEGG orthologs, so not all of it need apply to this organism.

Interactions and regulation (reference wiring, genes placed by orthology):
- Key: -> activation, -| inhibition, => induced expression, =| repressed expression, --- binding, -+- dissociation, ..> indirect effect, -/- lost interaction, ... state change.
- bpeA/I6G56_24380 [acrA] --- bpeB/I6G56_24375 [acrB]
- the complex of bpeA/I6G56_24380 [acrA] + bpeB/I6G56_24375 [acrB] --- I6G56_07785 [tolC]/I6G56_18400 [tolC]/I6G56_21615 [tolC]
- lpxA -> KDO2-lipid A

Genes:
- I6G56_12215: glycosyltransferase [K10012; EC 2.4.2.53]
- I6G56_12230: 4-deoxy-4-formamido-L-arabinose-phosphoundecaprenol deformylase [K13014; EC 3.5.1.-]
- I6G56_05365: N-acetylmuramoyl-L-alanine amidase [K01448; EC 3.5.1.28]
- I6G56_05105: DegQ family serine endoprotease [K04771; EC 3.4.21.107]
- I6G56_09145: trypsin-like peptidase domain-containing protein [K04771; EC 3.4.21.107]
- I6G56_11185: Do family serine endopeptidase [K04771; EC 3.4.21.107]
- I6G56_14395: DegQ family serine endoprotease [K04771; EC 3.4.21.107]
- dsbA (I6G56_03340): thiol:disulfide interchange protein DsbA [K03673; EC 1.8.4.15]
- I6G56_13405: peptidyl-prolyl cis-trans isomerase [K03767; EC 5.2.1.8]
- bpeA (I6G56_05135): efflux RND transporter periplasmic adaptor BpeA [K03585]
- I6G56_24380: efflux RND transporter periplasmic adaptor subunit [K03585]
- bpeB (I6G56_05140): efflux RND transporter permease BpeB [K18138]
- I6G56_24375: efflux RND transporter permease subunit [K18138]
- I6G56_07785: TolC family protein [K12340]
- I6G56_18400: TolC family protein [K12340]
- I6G56_21615: TolC family protein [K12340]
- lpxA (I6G56_12985): acyl-ACP--UDP-N-acetylglucosamine O-acyltransferase [K00677; EC 2.3.1.129]
- I6G56_25840: formyl transferase

Name of this pathway: Cationic antimicrobial peptide (CAMP) resistance - Burkholderia humptydooensis FDAARGOS_899
KEGG pathway bhg01503
Class: Human Diseases > Drug resistance: antimicrobial
